One subsystem of Poxalicum (Penicillium-GEMs), a genome-scale metabolic model of Penicillium oxalicum: 4 reactions and 2 genes.
The model file names no subsystems; reactions are grouped by the subsystem or pathway that their identifiers have in BiGG, VMH, KEGG or MetaCyc, so a group may be only a fragment of its pathway.

reaction | equation | compartment | EC | gene rule | PMID
no name ENZRXN-21345 | ATP (ATP_CCO-CYTOSOL) + 2'-deoxyadenosine => dAMP + ADP (ADP_CCO-CYTOSOL) + H+ (PROTON_CCO-CYTOSOL) | several | - | - | -
no name ENZRXN-21475 | ATP (ATP_CCO-CYTOSOL) + dAMP => dADP + ADP (ADP_CCO-CYTOSOL) | several | - | 2355 | -
no name ENZRXN-21344 | 2'-deoxyguanosine + ATP (ATP_CCO-CYTOSOL) => dGMP + H+ (PROTON_CCO-CYTOSOL) + ADP (ADP_CCO-CYTOSOL) | several | - | - | -
no name ENZRXN66-4573 | ATP (ATP_CCO-CYTOSOL) + dGMP => ADP (ADP_CCO-CYTOSOL) + dGDP | several | - | 6800 | -

Genes: 2355, 6800

Subsystem: purine deoxyribonucleosides salvage